Ascorbate and aldarate metabolism in Erwinia pyrifoliae (strain DSM 12163 / CIP 106111 / Ep16/96)
Subsystem of Path2Models BMID000000142524, a genome-scale metabolic model of Erwinia pyrifoliae (strain DSM 12163 / CIP 106111 / Ep16/96). It holds 5 reactions and 4 genes.
The model assigns no subsystems; reactions are grouped by the KEGG pathway of their KEGG reaction, so a group may be only a fragment of its pathway. Arrows are two-way because the pipeline did not curate directions.

1. L-ribulose-5-phosphate 4-epimerase (MNXR4588_i), EC 5.1.3.4
   D-xylulose 5-phosphate(2-) <-> L-ribulose 5-phosphate(2-)  (intracellular)
   Genes: EPYR_01822

2. 2,5-dioxopentanoate:NADP+ 5-oxidoreductase (MNXR5727_i), EC 1.2.1.-, 1.2.1.26, 1.2.1.3
   H2O + NADP(+) + 2,5-dioxopentanoate <-> 2 H(+) + 2-oxoglutarate + NADPH  (intracellular)
   Genes: EPYR_01634

3. L-Gulono-1,4-lactone lactonohydrolase (MNXR5652_i), EC 3.1.1.17, 3.1.1.25
   H2O + L-gulono-1,4-lactone <-> H(+) + L-gulonate  (intracellular)
   Genes: EPYR_03831

4. UDP-glucose:NAD+ 6-oxidoreductase (MNXR24865_i), EC 1.1.1.22
   H2O + UDP-D-glucose(2-) + 2 NAD(+) <-> 3 H(+) + 2 NADH(2-) + UDP-alpha-D-glucuronate(3-)  (intracellular)
   Genes: EPYR_01770

5. D-Glucuronolactone:NAD+ oxidoreductase (MNXR31570_i), EC 1.2.1.3
   3 H(+) + NADH(2-) + D-glucarate <-> D-glucurono-6,3-lactone + 2 H2O + NAD(+)  (intracellular)
   Genes: EPYR_01634